Organism: Fluviicola taffensis DSM 16823. Proteins placed by automatic annotation (unreviewed entries).

Sub-pathway: menaquinol from 1,4-dihydroxy-2-naphthoate
Step 1 of 2: 1,4-dihydroxy-2-naphthoate polyprenyltransferase (EC 2.5.1.74). Genes: menA (Fluta_0199, F2IBY0)
  an all-trans-polyprenyl diphosphate + 1,4-dihydroxy-2-naphthoate + H(+) = a 2-demethylmenaquinol + CO2 + diphosphate [RHEA:26478]
Step 2 of 2: demethylmenaquinone methyltransferase (EC 2.1.1.163). Genes: menG (Fluta_2364, F2ICA4)
  a 2-demethylmenaquinol + S-adenosyl-L-methionine = a menaquinol + S-adenosyl-L-homocysteine + H(+) [RHEA:42640]

Not placed at a step:
Member: 2-succinyl-5-enolpyruvyl-6-hydroxy-3-cyclohexene-1-carboxylic-acid synthase (EC 2.2.1.9). Genes: menD (Fluta_0276, F2ICQ8)
  isochorismate + 2-oxoglutarate + H(+) = 5-enolpyruvoyl-6-hydroxy-2-succinyl-cyclohex-3-ene-1-carboxylate + CO2 [RHEA:25593]
Member: 1,4-dihydroxy-2-naphthoyl-CoA synthase (EC 4.1.3.36). Genes: menB (Fluta_3163, F2I9F6)
  2-succinylbenzoyl-CoA + H(+) = 1,4-dihydroxy-2-naphthoyl-CoA + H2O [RHEA:26562]

Pathway: menaquinone biosynthesis (quinol/quinone metabolism) in Fluviicola taffensis DSM 16823.
